# Protein modification > lipidation

Organism: Daucus carota
Source: MapMan bin assignment (PLAZA 5.0)

Protein modification > lipidation > N-terminal myristoylation (2):
DCAR_016134, DCAR_022701

Protein modification > lipidation > Cys-linked prenylation (5):
- DCAR_000205
- DCAR_003909
- DCAR_012451
- DCAR_015040
- DCAR_019994

Protein modification > lipidation > Cys-linked S-acylation (3):
- DCAR_009343
- DCAR_014917
- DCAR_029858

Protein modification > lipidation > glycophosphatidylinositol (GPI) anchor addition (20):
- DCAR_000631
- DCAR_001389
- DCAR_001990
- DCAR_002228
- DCAR_002722
- DCAR_002883
- DCAR_003960
- DCAR_009035
- DCAR_010735
- DCAR_011253
- DCAR_011759
- DCAR_012658
- DCAR_013961
- DCAR_023559
- DCAR_024676
- DCAR_025541
- DCAR_027499
- DCAR_027631
- DCAR_029527
- DCAR_031128

Identifier: 18.3
Parent bin: Protein modification
Child terms with annotated genes: Protein modification > lipidation > N-terminal myristoylation (2); Protein modification > lipidation > Cys-linked prenylation (5); Protein modification > lipidation > Cys-linked S-acylation (3); Protein modification > lipidation > glycophosphatidylinositol (GPI) anchor addition (20)
